Araip.PB2Q2 targets
Arachis ipaensis, PlantRegMap

Method: promoter motif matches that lie in conserved elements or pass the FunTFBS conservation filter

Targets with a functional binding site (FunTFBS) (175):
Araip.04X9B Araip.0I565 Araip.17GQF Araip.18PWY Araip.1CM43 Araip.1E0RS Araip.1E1W9 Araip.1FS1X Araip.1JZ7R Araip.1P1MT Araip.1T0P0 Araip.1UP7Q Araip.1W4PN Araip.21M98 Araip.257YB Araip.2B53H Araip.2F9YY Araip.2L8Z0 Araip.2W0XA Araip.369LH Araip.3P3GM Araip.3RA5H Araip.3S7QC Araip.3Y6G5 Araip.4D0TN
Araip.4KB77 Araip.4KS5C Araip.4N16E Araip.4N8VM Araip.4Z6EL Araip.50KT8 Araip.51T0U Araip.5A2YM Araip.5HF3X Araip.5U7G7 Araip.6517R Araip.67HK3 Araip.68FET Araip.6FE6S Araip.6M6N8 Araip.70LL0 Araip.718Y6 Araip.72682 Araip.74669 Araip.788L8 Araip.826U2 Araip.86MAL Araip.9B4G1 Araip.9J3XI Araip.A4865
Araip.A4RFV Araip.ADV95 Araip.AFW6C Araip.AJE26 Araip.B07N1 Araip.BLQ3W Araip.BU5CL Araip.C1GAZ Araip.C34P5 Araip.CI7XF Araip.CU2QD Araip.D91QG Araip.DD5QV Araip.DG9PU Araip.DQ2EG Araip.E13W5 Araip.E3SH0 Araip.E4JIB Araip.EHP25 Araip.EMI4R Araip.EV8J4 Araip.EX8PA Araip.G0BSA Araip.G0BVZ Araip.G2IHZ
Araip.G2X2P Araip.G779L Araip.GTX28 Araip.GVH0P Araip.GYE3T Araip.H639W Araip.H64QW Araip.HM9I5 Araip.HW40V Araip.I0GRJ Araip.I5GFF Araip.IH4BQ Araip.IJ6AF Araip.IQB8N Araip.IW9L2 Araip.JCS7V Araip.JD0IG Araip.KLW73 Araip.KU4D3 Araip.L07KA Araip.LH8GG Araip.LM302 Araip.LMR7U Araip.LTI9E Araip.M3B88
Araip.MH15E Araip.MI9T9 Araip.MX2SJ Araip.MZ01X Araip.NH8ZA Araip.P3K3I Araip.PBH8Z Araip.PC4TT Araip.PEY4H Araip.PFC1R Araip.PH313 Araip.Q0F05 Araip.Q40RL Araip.Q44QN Araip.QA4EI Araip.QA9FS Araip.QF4MD Araip.QR01G Araip.QR5SQ Araip.QV428 Araip.R0L1R Araip.R16ZU Araip.R2FXW Araip.R3S6C Araip.R8GRY
Araip.RD1QQ Araip.REH1B Araip.RF30U Araip.RF9Z4 Araip.RJ27Q Araip.RL9X4 Araip.S0S72 Araip.S1MH9 Araip.S2XNF Araip.S8H7F Araip.S8ZP2 Araip.SD7KT Araip.T1VBD Araip.T6WQQ Araip.TI3N9 Araip.TJ04M Araip.TQ73A Araip.U1DSX Araip.U4K5P Araip.U8WPZ Araip.UDY7U Araip.UM7BZ Araip.UU0WI Araip.UZ4WB Araip.V0SMJ
Araip.V1U21 Araip.V7BYX Araip.V82WB Araip.W3ZIC Araip.W57YW Araip.WDG41 Araip.WP004 Araip.X0M31 Araip.X4HGL Araip.XQ0GA Araip.XXR93 Araip.Y3K3M Araip.Y6EQR Araip.YB7YQ Araip.YF0MJ Araip.YIM92 Araip.YS8A5 Araip.YTI0W Araip.YX3P0 Araip.YXJ3K Araip.Z6JD4 Araip.ZLS16 Araip.ZU8AU Araip.ZY979 Araip.ZZX5Z

Targets with a motif in a conserved element (1657):
Araip.00FG1, Araip.00K86, Araip.01FK9, Araip.01GT3, Araip.01RC7, Araip.01ZYD, Araip.02L76, Araip.02LQ0, Araip.039WX, Araip.03Q00, Araip.03QGA, Araip.04KBR, Araip.0501Y, Araip.05E6K, Araip.05VDY, Araip.0675S, Araip.06WA5, Araip.08T0E, Araip.09PBC, Araip.09U9X, Araip.09VK0, Araip.0A5UL, Araip.0AN9G, Araip.0B5V2, Araip.0B6PB,
Araip.0DH7Y, Araip.0DZ5U, Araip.0E20A, Araip.0E8VY, Araip.0ED5A, Araip.0EQ2M, Araip.0IT7K, Araip.0J7GI, Araip.0LN5S, Araip.0M669, Araip.0NC5B, Araip.0NJ3R, Araip.0U6EA, Araip.0UE2T, Araip.0W17Y, Araip.0W21P, Araip.0W448, Araip.0W88B, Araip.0WJ27, Araip.0XQ95, Araip.0Y0MB, Araip.0Y9HM, Araip.0YU6I, Araip.0Z4JV, Araip.0ZF73,
Araip.10BCN, Araip.10IZ5, Araip.116UB, Araip.1196H, Araip.11ALG, Araip.12JIK, Araip.136S0, Araip.13ZLS, Araip.14358, Araip.14ENN, Araip.15B33, Araip.16NHL, Araip.16PHC, Araip.17822, Araip.179L2, Araip.17DMG, Araip.17ZYU, Araip.1806R, Araip.1837D, Araip.18474, Araip.18Y6D, Araip.191GY, Araip.1AP9K, Araip.1B22D, Araip.1G3RP,
Araip.1IZ9E, Araip.1K6LL, Araip.1LK4K, Araip.1LL57, Araip.1N91A, Araip.1P939, Araip.1PQ05, Araip.1RY0E, Araip.1S76R, Araip.1SE6K, Araip.1T7J8, Araip.1VK73, Araip.1Y1N6, Araip.1Z0SD, Araip.1Z2QR, Araip.1ZG04, Araip.20FU5, Araip.20VGU, Araip.2179M, Araip.219HB, Araip.21V2Q, Araip.22U9L, Araip.233C9, Araip.238IA, Araip.23CTC,
Araip.23CWA, Araip.23JXT, Araip.24PM4, Araip.24S3M, Araip.25CGA, Araip.25LXE, Araip.26T6F, Araip.273BW, Araip.277V7, Araip.27XCZ, Araip.28KXR, Araip.28XQJ, Araip.2A8ZS, Araip.2BE6W, Araip.2C4GY, Araip.2D8LN, Araip.2D919, Araip.2E5U0, Araip.2EU3C, Araip.2F2NM, Araip.2F8IE, Araip.2G1DX, Araip.2G27W, Araip.2HD3N, Araip.2P7BE,
Araip.2PV38, Araip.2R6PA, Araip.2R6ZS, Araip.2SE5Z, Araip.2T4WR, Araip.2T5Q6, Araip.2U4CZ, Araip.2V2JU, Araip.2X9U0, Araip.2Y8GA, Araip.2Z354, Araip.308FD, Araip.30QH3, Araip.312TL, Araip.342YB, Araip.358EC, Araip.35A9N, Araip.36SH1, Araip.36V5W, Araip.374K5, Araip.37EUG, Araip.37MNB, Araip.37WSW, Araip.384UZ, Araip.38JBI,
Araip.38LZ0, Araip.38ZCB, Araip.390JY, Araip.39F7N, Araip.39HX7, Araip.39MA5, Araip.39YBS, Araip.3A86R, Araip.3D0I5, Araip.3E86P, Araip.3J7YT, Araip.3M2TW, Araip.3M8VR, Araip.3P0PJ, Araip.3Q3IL, Araip.3QA8W, Araip.3RV12, Araip.3SJ67, Araip.3T3KE, Araip.3U8S3, Araip.3W1Q0, Araip.3W2BR, Araip.3W5AL, Araip.3WF3M, Araip.3XD6G,
Araip.3Z2Y1, Araip.3Z6CU, Araip.400UD, Araip.40QD7, Araip.417P5, Araip.41W37, Araip.41YI6, Araip.422GS, Araip.424J8, Araip.42LGY, Araip.43LVD, Araip.43XHM, Araip.44BHE, Araip.44SH7, Araip.45TAK, Araip.46DGX, Araip.4747R, Araip.47NV6, Araip.4865L, Araip.488BQ, Araip.489C1, Araip.48DI6, Araip.48IGB, Araip.48QAF, Araip.48ZWC,
Araip.49LMI, Araip.49RA3, Araip.49S7T, Araip.4BX2B, Araip.4CC02, Araip.4EY32, Araip.4G9JR, Araip.4H736, Araip.4J98H, Araip.4JE6D, Araip.4K05M, Araip.4KE7S, Araip.4MJ1J, Araip.4N4X1, Araip.4N7WF, Araip.4NP89, Araip.4PM3D, Araip.4Q8UK, Araip.4SZ8T, Araip.4V9G7, Araip.4WS44, Araip.4Y1HZ, Araip.4YN76, Araip.5160B, Araip.534N7,
Araip.535FG, Araip.53MMF, Araip.545HB, Araip.54GIS, Araip.55LLV, Araip.562HR, Araip.568TN, Araip.570CR, Araip.57EWM, Araip.57PMS, Araip.57U0F, Araip.57VFW, Araip.58BFZ, Araip.58R6B, Araip.59WX5, Araip.5BV8R, Araip.5F043, Araip.5HD1T, Araip.5J5X2, Araip.5JD7H, Araip.5L08V, Araip.5LE78, Araip.5LI0N, Araip.5M0C1, Araip.5M86B,
Araip.5MH5W, Araip.5N34Q, Araip.5P589, Araip.5Q25R, Araip.5RV6K, Araip.5T3IN, Araip.5T5JE, Araip.5V5V3, Araip.5X46R, Araip.5YV6C, Araip.60DVD, Araip.60F3J, Araip.60HFL, Araip.60LL8, Araip.60WFR, Araip.61CYX, Araip.61T02, Araip.6218J, Araip.627JR, Araip.62CH4, Araip.62E1Y, Araip.63231, Araip.63AIK, Araip.63F23, Araip.64DA4,
Araip.65EGG, Araip.6787A, Araip.67S5I, Araip.689G8, Araip.68EGF, Araip.6905E, Araip.6AX2B, Araip.6B1HT, Araip.6B2F0, Araip.6CI1F, Araip.6CP6H, Araip.6D0AV, Araip.6D6W6, Araip.6F36U, Araip.6H4KV, Araip.6HF4I, Araip.6HR2R, Araip.6J41K, Araip.6M76J, Araip.6MZ14, Araip.6NN2A, Araip.6P7VM, Araip.6PA6C, Araip.6Q5LU, Araip.6S70L,
Araip.6SY94, Araip.6T6X9, Araip.6TL19, Araip.6U899, Araip.6U8R9, Araip.6W0QH, Araip.6W66D, Araip.6Y40W, Araip.6YN77, Araip.70GXY, Araip.70UIF, Araip.70UIN, Araip.71XUC, Araip.72WPA, Araip.738JR, Araip.73ST3, Araip.74ZFI, Araip.763QD, Araip.76A0M, Araip.77FEG, Araip.7827F, Araip.78NBR, Araip.78WI3, Araip.791QQ, Araip.7944J,
Araip.79ASB, Araip.79M9T, Araip.79R74, Araip.79TDF, Araip.79UYJ, Araip.7A5Q8, Araip.7B0U4, Araip.7B7WK, Araip.7C4DD, Araip.7C9F8, Araip.7D6EJ, Araip.7G4IK, Araip.7G9YB, Araip.7HD76, Araip.7J9L6, Araip.7K9N2, Araip.7L1DI, Araip.7LL4F, Araip.7LR5J, Araip.7M5XS, Araip.7M6VI, Araip.7N42P, Araip.7NX4L, Araip.7NY7X, Araip.7P91S,
Araip.7PD4P, Araip.7Q4NL, Araip.7Q6Q5, Araip.7S3UR, Araip.7S8I3, Araip.7SI6U, Araip.7T7YV, Araip.7TV97, Araip.7V6D8, Araip.7V77F, Araip.7W420, Araip.7X70M, Araip.7Y47H, Araip.7Z91J, Araip.818VB, Araip.82XGB, Araip.83PVU, Araip.84C8F, Araip.84F2A, Araip.84KVA, Araip.84TK2, Araip.8505Z, Araip.85LK8, Araip.85R94, Araip.85RU7,
Araip.85ZXV, Araip.86BCN, Araip.86EDZ, Araip.86NLQ, Araip.86PU8, Araip.86TMV, Araip.872NE, Araip.877PW, Araip.87M6M, Araip.87PB9, Araip.87PIS, Araip.899GP, Araip.89U7Q, Araip.8D0JV, Araip.8F4W7, Araip.8FU6T, Araip.8K3XV, Araip.8K74T, Araip.8L65U, Araip.8PR62, Araip.8R9R2, Araip.8RS63, Araip.8S4ZG, Araip.8S6LT, Araip.8T0TC,
Araip.8VP2X, Araip.8WD7X, Araip.8YJ09, Araip.8Z0D8, Araip.8Z1PU, Araip.8Z7ED, Araip.91BE2, Araip.92Q2X, Araip.92VW5, Araip.9353U, Araip.93XX9, Araip.94XTV, Araip.97MI9, Araip.97WJC, Araip.989UZ, Araip.99AZK, Araip.99G4Z, Araip.99I63, Araip.99J68, Araip.99S6Y, Araip.99Y2R, Araip.9E1QG, Araip.9E5ZT, Araip.9E9BV, Araip.9EC1W,
Araip.9EU63, Araip.9GA1C, Araip.9H3WY, Araip.9H4CC, Araip.9H9SG, Araip.9IB31, Araip.9J5CM, Araip.9J6PN, Araip.9J75V, Araip.9JP8R, Araip.9JY32, Araip.9K8N0, Araip.9LQ1M, Araip.9M3H2, Araip.9MG9F, Araip.9N4E5, Araip.9NY3L, Araip.9P4NA, Araip.9SH43, Araip.9T02K, Araip.9T3QW, Araip.9VF4J, Araip.9W17I, Araip.9W6SR, Araip.9X99T,
Araip.9Y85X, Araip.A01I6, Araip.A03F3, Araip.A0RPX, Araip.A11BW, Araip.A1IRP, Araip.A1R8U, Araip.A1X3Q, Araip.A222C, Araip.A2DFF, Araip.A2XZC, Araip.A33WF, Araip.A3P53, Araip.A5SZZ, Araip.A5TFJ, Araip.A5V2S, Araip.A5VVE, Araip.A60YE, Araip.A66K6, Araip.A6QXE, Araip.A6YRG, Araip.A7H6K, Araip.A7TGT, Araip.A8SPT, Araip.A954Z,
Araip.A9BZC, Araip.A9YXZ, Araip.AAW1J, Araip.ABS7P, Araip.AC9T7, Araip.ADZ0D, Araip.AEB78, Araip.AG1YM, Araip.AG4E6, Araip.AID58, Araip.AIK30, Araip.AJ1C5, Araip.AJ2IM, Araip.AJC62, Araip.AK95Y, Araip.AKW6F, Araip.AM4LP, Araip.AMP65, Araip.AMQ90, Araip.AP4U8, Araip.AP9BE, Araip.AQ92H, Araip.ASF6R, Araip.AT3RC, Araip.AUQ13,
Araip.AW8P7, Araip.AWX8Y, Araip.AX9DM, Araip.AZ2W1, Araip.AZ7G0, Araip.AZU58, Araip.B0A7Q, Araip.B0GI7, Araip.B0I4X, Araip.B0N75, Araip.B25SS, Araip.B2FAH, Araip.B3LHF, Araip.B49DW, Araip.B52UH, Araip.B594V, Araip.B5PSP, Araip.B5RUJ, Araip.B5WG1, Araip.B6QB1, Araip.B6VRK, Araip.B72DY, Araip.B81YA, Araip.B9F1H, Araip.BA8X9,
Araip.BAZ0W, Araip.BB0ST, Araip.BBT8F, Araip.BD4FD, Araip.BEB3B, Araip.BFM45, Araip.BGH5X, Araip.BH0CH, Araip.BHJ4H, Araip.BIX5A, Araip.BJ5NT, Araip.BNH2T, Araip.BP2SC, Araip.BQ30S, Araip.BQA9K, Araip.BR73Z, Araip.BRX9E, Araip.BS3IT, Araip.BS71F, Araip.BT6B4, Araip.BUF0S, Araip.BVY6Z, Araip.BW1KJ, Araip.BW3DW, Araip.BWW8A,
Araip.BYV33, Araip.BZ2RJ, Araip.BZ8SM, Araip.C0HWJ, Araip.C0YUJ, Araip.C1QXT, Araip.C1R8D, Araip.C22VI, Araip.C2XFC, Araip.C3FWP, Araip.C3VWN, Araip.C471Q, Araip.C4MN8, Araip.C56BH, Araip.C5C76, Araip.C5TU0, Araip.C60KQ, Araip.C7YB2, Araip.C7Z6S, Araip.C98YG, Araip.C9VD3, Araip.CA3VA, Araip.CBY58, Araip.CC7W1, Araip.CCE2M,
Araip.CDL83, Araip.CDX9M, Araip.CEP7H, Araip.CF54H, Araip.CG9IF, Araip.CI33Y, Araip.CIG87, Araip.CK6AG, Araip.CK739, Araip.CL35K, Araip.CM2L7, Araip.CMA8P, Araip.CQ2U7, Araip.CQA3P, Araip.CR8VY, Araip.CSR2X, Araip.CSV1L, Araip.CTL07, Araip.CUS48, Araip.CVD1W, Araip.CYN8F, Araip.D04E0, Araip.D0YN7, Araip.D15G9, Araip.D1E07,
Araip.D1KC8, Araip.D1XRJ, Araip.D24IV, Araip.D27C5, Araip.D2S2M, Araip.D4X5C, Araip.D50ES, Araip.D5EUA, Araip.D6G4B, Araip.D6MSX, Araip.D6Q60, Araip.D70R3, Araip.D7UZH, Araip.D8HIS, Araip.D8LI8, Araip.D9LDJ, Araip.D9R8A, Araip.DC1Z1, Araip.DC2C3, Araip.DFE6E, Araip.DH4JX, Araip.DHP9D, Araip.DHZ75, Araip.DJ98Q, Araip.DL2NY,
Araip.DM29G, Araip.DN6DN, Araip.DR0W7, Araip.DSY57, Araip.DSZ1Z, Araip.DV6IL, Araip.DX4S4, Araip.DY6D7, Araip.E0DX5, Araip.E0FPV, Araip.E1DFT, Araip.E1EK6, Araip.E26HH, Araip.E29KU, Araip.E2E7Q, Araip.E2U0G, Araip.E33F9, Araip.E3WPP, Araip.E490N, Araip.E4DEU, Araip.E4VMM, Araip.E50JE, Araip.E51AM, Araip.E5810, Araip.E5STG,
Araip.E61BC, Araip.E67FB, Araip.E6S87, Araip.E6TB9, Araip.E6W9M, Araip.E75HV, Araip.E7HBP, Araip.E7LQY, Araip.E8531, Araip.E89SB, Araip.E9N2X, Araip.E9QKY, Araip.EAL2L, Araip.EBV9X, Araip.EC30Y, Araip.EDG3L, Araip.EDI4B, Araip.EDM7N, Araip.EEC96, Araip.EFY6X, Araip.EHI93, Araip.EJ687, Araip.EKX6Q, Araip.EL37U, Araip.EM2AJ,
Araip.EM3T8, Araip.EM5KM, Araip.EMM2R, Araip.EN5D0, Araip.ENA3M, Araip.ENS42, Araip.EQB9T, Araip.ERA7F, Araip.ES7KC, Araip.EU19C, Araip.EX0DZ, Araip.EXN1G, Araip.F0VSY, Araip.F0Y7Z, Araip.F234U, Araip.F26ID, Araip.F2DLN, Araip.F2FA8, Araip.F39TQ, Araip.F3XKF, Araip.F4R2Z, Araip.F4XUG, Araip.F5AGL, Araip.F5YDV, Araip.F6PQL,
Araip.F6UPB, Araip.F6Z3E, Araip.F7L5Y, Araip.F7NYU, Araip.F7U2R, Araip.F8CZF, Araip.F91RT, Araip.F9BUD, Araip.F9LQZ, Araip.FB3KF, Araip.FD3D0, Araip.FD42N, Araip.FFR9F, Araip.FG09W, Araip.FG626, Araip.FGM9R, Araip.FH7E9, Araip.FI0I1, Araip.FJ2SH, Araip.FL5I2, Araip.FL5PZ, Araip.FL8FH, Araip.FMD15, Araip.FN0D4, Araip.FN68I,
Araip.FN71S, Araip.FNF5N, Araip.FPJ1M, Araip.FQ3GB, Araip.FR0NA, Araip.FT2DM, Araip.FT6MX, Araip.FU2FP, Araip.FUS30, Araip.FY1L9, Araip.FZ2I8, Araip.FZ51R, Araip.G0DUZ, Araip.G0G46, Araip.G0GUG, Araip.G1K2Q, Araip.G2BER, Araip.G32UC, Araip.G33UP, Araip.G3IA9, Araip.G43JA, Araip.G5YSG, Araip.G5ZBM, Araip.G7UPV, Araip.G7VUE,
Araip.G7YH4, Araip.G84SY, Araip.G88LY, Araip.G8SWN, Araip.G9RMH, Araip.GB07R, Araip.GB85H, Araip.GC2RS, Araip.GCE6D, Araip.GE2VQ, Araip.GE45V, Araip.GFC68, Araip.GG6QM, Araip.GGJ75, Araip.GGW4P, Araip.GHC1H, Araip.GI3ES, Araip.GIS0H, Araip.GK5JR, Araip.GKM10, Araip.GL9W5, Araip.GLD86, Araip.GLN0X, Araip.GN24H, Araip.GN6XE,
Araip.GNH58, Araip.GNN9A, Araip.GPD10, Araip.GR2J9, Araip.GS4GH, Araip.GU37A, Araip.GU8V6, Araip.GVP17, Araip.GVS2Q, Araip.GWA4Z, Araip.GXC7L, Araip.GY10R, Araip.GYY1Z, Araip.GZ4AV, Araip.H1AF4, Araip.H1AXV, Araip.H1TBG, Araip.H2SKV, Araip.H444E, Araip.H4AJ0, Araip.H4G2Q, Araip.H55PK, Araip.H5I9V, Araip.H5UA4, Araip.H6INL,
Araip.H6VF3, Araip.H7STD, Araip.H8L31, Araip.H8W0G, Araip.H9R81, Araip.H9ZQS, Araip.H9ZRK, Araip.HAH2I, Araip.HB8ML, Araip.HB95A, Araip.HC7UG, Araip.HC8XD, Araip.HD0UX, Araip.HDT68, Araip.HED78, Araip.HF1C0, Araip.HF6E7, Araip.HF6QK, Araip.HFG0I, Araip.HGD3E, Araip.HIP50, Araip.HJ7FN, Araip.HKZ7Q, Araip.HLR4Y, Araip.HMS5U,
Araip.HP1ES, Araip.HR7AZ, Araip.HRL57, Araip.HSF8U, Araip.HT00D, Araip.HTF4R, Araip.HTH9H, Araip.HTM7I, Araip.HU43I, Araip.HUT0A, Araip.HVN8B, Araip.HWS98, Araip.HX6JA, Araip.HYC2V, Araip.HYG8V, Araip.HZA1U, Araip.I01YC, Araip.I1815, Araip.I1C22, Araip.I2I77, Araip.I2XBN, Araip.I30PV, Araip.I3LCA, Araip.I3LJK, Araip.I4FRD,
Araip.I58MT, Araip.I5BDL, Araip.I68CA, Araip.I6EMY, Araip.I6XYE, Araip.I85WR, Araip.I88KK, Araip.I88R2, Araip.I8979, Araip.I8FLU, Araip.I9FW9, Araip.I9ZNU, Araip.ICD4Z, Araip.ID15H, Araip.ID77Y, Araip.IE18R, Araip.IF5UW, Araip.IH553, Araip.IHC23, Araip.IHC2V, Araip.IIT7G, Araip.IJ5LF, Araip.IJZ9A, Araip.IKE70, Araip.IL6IY,
Araip.ILF9M, Araip.IM1EJ, Araip.IND50, Araip.INL0E, Araip.IP2RD, Araip.IPQ80, Araip.IQ0PD, Araip.IR1BZ, Araip.IR5D5, Araip.IR5IH, Araip.ISZ4U, Araip.IUQ6M, Araip.IV2UH, Araip.IV4BT, Araip.IVY7H, Araip.IX4NM, Araip.IY0UZ, Araip.IYS5H, Araip.IZ12Q, Araip.IZW7J, Araip.J0010, Araip.J00PK, Araip.J0E1X, Araip.J0XKF, Araip.J12VF,
Araip.J2E7N, Araip.J3620, Araip.J3L8L, Araip.J3TWP, Araip.J47H3, Araip.J4IZA, Araip.J4QR2, Araip.J4RH5, Araip.J576B, Araip.J5GX8, Araip.J7INA, Araip.J81MM, Araip.J8RG7, Araip.J97JQ, Araip.J98IJ, Araip.JA4YC, Araip.JB3H0, Araip.JC1XE, Araip.JD3QC, Araip.JE0JZ, Araip.JEA3Z, Araip.JEN04, Araip.JF7WE, Araip.JH7RV, Araip.JI1AM,
Araip.JI6RK, Araip.JJK48, Araip.JJU0M, Araip.JL6F8, Araip.JLF4E, Araip.JM3P0, Araip.JNJ91, Araip.JQ2L1, Araip.JQ4V7, Araip.JQI2H, Araip.JSE96, Araip.JT3XK, Araip.JTF2C, Araip.JU47Y, Araip.JU9CV, Araip.JX5Y9, Araip.JY0X0, Araip.K1B3N, Araip.K24FA, Araip.K2DDF, Araip.K2L51, Araip.K2R0R, Araip.K2TUF, Araip.K3EFY, Araip.K3LML,
Araip.K461S, Araip.K52XX, Araip.K5QUX, Araip.K5VKJ, Araip.K62H9, Araip.K6B0A, Araip.K6BH2, Araip.K6QMW, Araip.K7M55, Araip.K8YR1, Araip.K9BLH, Araip.K9RPQ, Araip.K9WLP, Araip.K9WPJ, Araip.KA27E, Araip.KA465, Araip.KBU2Q, Araip.KC2C1, Araip.KD1GL, Araip.KD3P3, Araip.KD9L9, Araip.KF136, Araip.KG3H5, Araip.KHU2M, Araip.KI3H8,
Araip.KNG8V, Araip.KP6L7, Araip.KQ1P6, Araip.KR2BY, Araip.KR2LL, Araip.KRE4F, Araip.KRU21, Araip.KUC1G, Araip.KUG1C, Araip.KUX8J, Araip.KV8CW, Araip.KV91G, Araip.KW8S2, Araip.KX5RC, Araip.KX7T5, Araip.KXM2M, Araip.KY8G4, Araip.L02B7, Araip.L07W2, Araip.L0DD2, Araip.L0PRC, Araip.L1E1K, Araip.L1T1H, Araip.L2HXS, Araip.L2MXT,
Araip.L2QHH, Araip.L3ABZ, Araip.L41I0, Araip.L47XH, Araip.L4AL0, Araip.L4FI7, Araip.L4KJR, Araip.L4X0W, Araip.L5JPH, Araip.L60S0, Araip.L7AES, Araip.L7BV5, Araip.L7YUN, Araip.L9ALF, Araip.L9LJC, Araip.LCP2B, Araip.LD20M, Araip.LE75L, Araip.LF02X, Araip.LFA0H, Araip.LGP57, Araip.LJ0WC, Araip.LJ0XR, Araip.LK8LF, Araip.LL05Y,
Araip.LLS7X, Araip.LNG41, Araip.LP8FF, Araip.LQ4Z5, Araip.LR8YZ, Araip.LSL91, Araip.LSW71, Araip.LUF2N, Araip.LW4LX, Araip.LWT8I, Araip.LXA7M, Araip.LXX44, Araip.LY8H2, Araip.LZ2EM, Araip.LZ566, Araip.M08WR, Araip.M0GMD, Araip.M0P25, Araip.M190C, Araip.M1KN7, Araip.M1NA8, Araip.M2271, Araip.M268M, Araip.M2BHL, Araip.M2DKH,
Araip.M2DRF, Araip.M4GEB, Araip.M4PVE, Araip.M5KD1, Araip.M6IIT, Araip.M6JV5, Araip.M6U7J, Araip.M6U8Q, Araip.M724S, Araip.M9G1F, Araip.M9H9S, Araip.M9QUH, Araip.MA9F1, Araip.MBC6T, Araip.MC5NI, Araip.MDT5U, Araip.MFA9A, Araip.MJ554, Araip.MJ8I2, Araip.MJ9D2, Araip.MK3DD, Araip.ML4Q2, Araip.MLM45, Araip.MLZ11, Araip.MMJ7G,
Araip.MP3RQ, Araip.MPH2C, Araip.MQ5C2, Araip.MR8T6, Araip.MRI7E, Araip.MS1GW, Araip.MS6UX, Araip.MT85H, Araip.MU9UP, Araip.MUB3E, Araip.MW082, Araip.MW77J, Araip.N0AK4, Araip.N0BVI, Araip.N0JAJ, Araip.N0MKI, Araip.N1GGK, Araip.N1PD7, Araip.N2170, Araip.N38KY, Araip.N4DQA, Araip.N548I, Araip.N59L2, Araip.N5MMK, Araip.N6A90,
Araip.N6N4K, Araip.N79HS, Araip.N7CRY, Araip.N7PPQ, Araip.N7XJF, Araip.N7ZE6, Araip.N7ZQV, Araip.N8EGT, Araip.N8GZP, Araip.N8VWZ, Araip.N95XR, Araip.N996U, Araip.N9YTZ, Araip.NDG0C, Araip.NF709, Araip.NHV7V, Araip.NJ40E, Araip.NK3C5, Araip.NM392, Araip.NMC2P, Araip.NMI7G, Araip.NP2I4, Araip.NPF88, Araip.NPY9F, Araip.NQ4GG,
Araip.NRD2A, Araip.NS0VF, Araip.NS167, Araip.NS4X8, Araip.NT3HC, Araip.NU3WA, Araip.NVV9S, Araip.NWG6G, Araip.NXU71, Araip.P10LD, Araip.P1KXD, Araip.P1M0F, Araip.P1U7K, Araip.P2PYR, Araip.P35VR, Araip.P3PE9, Araip.P67TL, Araip.P6MF2, Araip.P7LXV, Araip.P7YCF, Araip.P86YJ, Araip.P8RKN, Araip.P8YRX, Araip.P9FMN, Araip.PA2WZ,
Araip.PB2Q2, Araip.PBR2C, Araip.PC28F, Araip.PDH4D, Araip.PF3JC, Araip.PGJ1K, Araip.PIX7S, Araip.PK0AD, Araip.PK7I3, Araip.PLQ0G, Araip.PMV3X, Araip.PN6SP, Araip.PNY1B, Araip.PP40A, Araip.PQT1Z, Araip.PSH31, Araip.PT8J3, Araip.PTL4T, Araip.PU0FS, Araip.PVK7D, Araip.PWA9J, Araip.PWQ5I, Araip.PYK88, Araip.PZ76V, Araip.PZC9Q,
Araip.Q03WN, Araip.Q051I, Araip.Q09LN, Araip.Q0IX6, Araip.Q143D, Araip.Q1JTJ, Araip.Q1U90, Araip.Q1Z2E, Araip.Q25ER, Araip.Q2M7H, Araip.Q2VGY, Araip.Q2WS6, Araip.Q39NN, Araip.Q4G60, Araip.Q5WR0, Araip.Q6406, Araip.Q7E6I, Araip.Q7KAL, Araip.Q7XEQ, Araip.Q81PN, Araip.Q87ZI, Araip.Q8J0F, Araip.Q9A87, Araip.QCK4Z, Araip.QHS45,
Araip.QI7I6, Araip.QMT9K, Araip.QP9AC, Araip.QPM11, Araip.QPS8L, Araip.QR1WR, Araip.QRJ2P, Araip.QSS23, Araip.QY1I3, Araip.QYY8V, Araip.QYZ6U, Araip.QZ06Q, Araip.R1ZXJ, Araip.R2636, Araip.R2XNP, Araip.R3MMM, Araip.R44NW, Araip.R4F69, Araip.R4QB2, Araip.R53QT, Araip.R5EWB, Araip.R5GIS, Araip.R5SJ6, Araip.R5TKM, Araip.R665H,
Araip.R70ID, Araip.R7ZE8, Araip.R8FCG, Araip.R9512, Araip.RBE2T, Araip.RC1A3, Araip.RD103, Araip.RDU7W, Araip.RE4JX, Araip.RF6HA, Araip.RF9E5, Araip.RFP97, Araip.RFU5U, Araip.RG980, Araip.RHQ97, Araip.RI3MG, Araip.RKM6K, Araip.RL6MC, Araip.RM081, Araip.RM1BQ, Araip.RNH2A, Araip.RP776, Araip.RPI6Q, Araip.RR5D9, Araip.RR6QJ,
Araip.RRM92, Araip.RRZ2A, Araip.RT6IA, Araip.RV92P, Araip.RVY7E, Araip.RW8P8, Araip.RWH4R, Araip.RX3N3, Araip.RX5AR, Araip.RXW6M, Araip.RXY4E, Araip.RYB1C, Araip.RZ2IY, Araip.S06PK, Araip.S1TFK, Araip.S2ICC, Araip.S30D4, Araip.S32V5, Araip.S37GN, Araip.S3BW6, Araip.S48DA, Araip.S4R2R, Araip.S561C, Araip.S57ST, Araip.S5AVW,
Araip.S68MX, Araip.S6N05, Araip.S9R4E, Araip.SBH16, Araip.SCN43, Araip.SD3NU, Araip.SDL5P, Araip.SE5UK, Araip.SEZ0Y, Araip.SG3MB, Araip.SH208, Araip.SH3RA, Araip.SH4GT, Araip.SJW9P, Araip.SJY96, Araip.SMU17, Araip.SN38Z, Araip.SR2IZ, Araip.SU78D, Araip.SVX3P, Araip.SX4W8, Araip.SXR6S, Araip.T00IQ, Araip.T0G3V, Araip.T0KA2,
Araip.T1IDG, Araip.T1MF6, Araip.T1SIZ, Araip.T1WWY, Araip.T34TV, Araip.T3TTQ, Araip.T3WCA, Araip.T40FV, Araip.T4ETY, Araip.T4VSS, Araip.T68Y6, Araip.T8ITS, Araip.T8LZB, Araip.T8YJB, Araip.T94UV, Araip.TA2YD, Araip.TC7SJ, Araip.TDM9U, Araip.TF5RD, Araip.TFA7R, Araip.TG0L1, Araip.TGZ8I, Araip.TH8CG, Araip.THD0W, Araip.THH9K,
Araip.TI8CB, Araip.TIT4D, Araip.TK9L2, Araip.TLW99, Araip.TQ279, Araip.TQ31F, Araip.TQI24, Araip.TU2HQ, Araip.TU2YQ, Araip.TWX20, Araip.TX4WS, Araip.TY00A, Araip.TY4ZB, Araip.TYC50, Araip.TYL9N, Araip.U02ML, Araip.U037H, Araip.U19Z4, Araip.U1C3U, Araip.U1GEC, Araip.U298T, Araip.U3B75, Araip.U3HJ0, Araip.U3V28, Araip.U4FAI,
Araip.U4K6F, Araip.U4PFZ, Araip.U4R4L, Araip.U5BUV, Araip.U5C95, Araip.U5NBJ, Araip.U5T65, Araip.U6ER1, Araip.U6HBJ, Araip.U752E, Araip.U7YWR, Araip.U880P, Araip.U8LVY, Araip.U9787, Araip.U9Z5C, Araip.UC1DE, Araip.UCH7T, Araip.UD0M6, Araip.UD1D7, Araip.UGE0Z, Araip.UH1HL, Araip.UH3IE, Araip.UHR96, Araip.UI1L0, Araip.UIX75,
Araip.UJX3F, Araip.UL5AH, Araip.UML46, Araip.UP4JC, Araip.UQ65M, Araip.UR4F4, Araip.URC0Q, Araip.USY3M, Araip.UT0YW, Araip.UTS3D, Araip.UTX5W, Araip.UU0IK, Araip.UU5QF, Araip.UV5AF, Araip.UVP3Q, Araip.UX456, Araip.UY7VE, Araip.UY9Z9, Araip.UZJ2F, Araip.V0G3S, Araip.V0LZN, Araip.V0SHT, Araip.V1HRY, Araip.V1KLK, Araip.V1UB0,
Araip.V1X37, Araip.V29R6, Araip.V2QG1, Araip.V2R6Y, Araip.V33RA, Araip.V37MH, Araip.V3HZN, Araip.V3WGE, Araip.V4DDW, Araip.V5JJ4, Araip.V5LSC, Araip.V6VZI, Araip.V71XV, Araip.V7FVT, Araip.V7S5F, Araip.V7ZLK, Araip.V81BW, Araip.V8EYC, Araip.V8R8N, Araip.V8TG2, Araip.VA4BB, Araip.VA8G3, Araip.VA9TJ, Araip.VAM58, Araip.VB4DZ,
Araip.VBB34, Araip.VBE6T, Araip.VCZ4R, Araip.VE967, Araip.VEC9V, Araip.VEP8T, Araip.VES4J, Araip.VH9A8, Araip.VH9FH, Araip.VHQ6E, Araip.VI7E7, Araip.VK2VP, Araip.VKG16, Araip.VKU73, Araip.VM63W, Araip.VM6WY, Araip.VM82X, Araip.VNH9W, Araip.VQ3Z6, Araip.VR3EA, Araip.VRF2G, Araip.VS1SD, Araip.VT0TG, Araip.VT79P, Araip.VU7DU,
Araip.VUF7K, Araip.VWC3T, Araip.VX57D, Araip.VX70C, Araip.VXC2G, Araip.VXX40, Araip.VY5WD, Araip.VZ3CT, Araip.VZ8TW, Araip.VZU7Q, Araip.W00GH, Araip.W0JLG, Araip.W0U7G, Araip.W1EXI, Araip.W2ENF, Araip.W2PVT, Araip.W3HRA, Araip.W3MD0, Araip.W3PQ5, Araip.W3TWU, Araip.W43MJ, Araip.W48YH, Araip.W5FL6, Araip.W5GXX, Araip.W6736,
Araip.W6LGW, Araip.W6NII, Araip.W7597, Araip.W7ACI, Araip.W9EY0, Araip.WA06M, Araip.WB0T6, Araip.WB254, Araip.WC719, Araip.WCW62, Araip.WDS8P, Araip.WE7FK, Araip.WH7IR, Araip.WJ5K6, Araip.WJD5Q, Araip.WKM6P, Araip.WM3GV, Araip.WNY6E, Araip.WPR35, Araip.WQE9Q, Araip.WQG5H, Araip.WS8N5, Araip.WSU1U, Araip.WTK1K, Araip.WWE43,
Araip.X0EWX, Araip.X17MB, Araip.X2QIF, Araip.X2SJJ, Araip.X33WA, Araip.X394B, Araip.X3K6D, Araip.X3RA2, Araip.X3SGB, Araip.X4GY5, Araip.X53VH, Araip.X5HM8, Araip.X5PT8, Araip.X5UU2, Araip.X5VKC, Araip.X60H2, Araip.X6A1T, Araip.X6Q8L, Araip.X6QTM, Araip.X7QJG, Araip.X8E2A, Araip.X8GX1, Araip.X8HEI, Araip.X90X3, Araip.X9BIG,
Araip.X9JG6, Araip.X9Q77, Araip.XAM8N, Araip.XC0RV, Araip.XC3H4, Araip.XC4CW, Araip.XE2LQ, Araip.XF870, Araip.XHN90, Araip.XIB07, Araip.XJ3PC, Araip.XJ5ED, Araip.XK32A, Araip.XK8YV, Araip.XQA0A, Araip.XR05Z, Araip.XR2D0, Araip.XR9TR, Araip.XRH1Z, Araip.XS8K8, Araip.XSE9C, Araip.XSW4F, Araip.XT5HV, Araip.XV8MW, Araip.XWG3S,
Araip.XXE31, Araip.XYK3J, Araip.XYM9L, Araip.Y028S, Araip.Y04PR, Araip.Y08P4, Araip.Y0WYJ, Araip.Y0ZC4, Araip.Y18CH, Araip.Y1D91, Araip.Y1XIM, Araip.Y1YK4, Araip.Y28R2, Araip.Y2BA4, Araip.Y3AYB, Araip.Y3ELL, Araip.Y3W90, Araip.Y4HNU, Araip.Y5S4G, Araip.Y6QH4, Araip.Y6SH4, Araip.Y6WV3, Araip.Y7IQI, Araip.Y7NIY, Araip.Y82BF,
Araip.Y8HCT, Araip.Y8HLM, Araip.Y8ZPE, Araip.Y9G8E, Araip.Y9MKL, Araip.YA1SW, Araip.YA5YU, Araip.YAF9X, Araip.YAQ0L, Araip.YC6L0, Araip.YDF63, Araip.YF8VF, Araip.YH2MG, Araip.YI16H, Araip.YJ9H2, Araip.YK0HJ, Araip.YK5EC, Araip.YL4GT, Araip.YL5F7, Araip.YN359, Araip.YN7KH, Araip.YP44K, Araip.YPF1A, Araip.YPV1U, Araip.YQA8N,
Araip.YQM8R, Araip.YQN88, Araip.YR3WS, Araip.YR8W4, Araip.YRD27, Araip.YUE3B, Araip.YW7EV, Araip.YW88N, Araip.YYL10, Araip.Z058I, Araip.Z05PC, Araip.Z0JDA, Araip.Z17SR, Araip.Z1CCL, Araip.Z254D, Araip.Z2CSM, Araip.Z32X2, Araip.Z3DP0, Araip.Z3M1P, Araip.Z3YT1, Araip.Z4IHF, Araip.Z4NDW, Araip.Z5AWA, Araip.Z68WU, Araip.Z6S2H,
Araip.Z789E, Araip.Z7WJG, Araip.Z851G, Araip.Z86D2, Araip.Z8QJX, Araip.Z8XHF, Araip.Z9CFM, Araip.Z9MSN, Araip.ZA5NV, Araip.ZAG8V, Araip.ZBG1V, Araip.ZD13T, Araip.ZD4T4, Araip.ZD9NB, Araip.ZEY7E, Araip.ZGD6T, Araip.ZI6GM, Araip.ZJ9GZ, Araip.ZK9JP, Araip.ZL4W1, Araip.ZMB5P, Araip.ZP0K9, Araip.ZPW0R, Araip.ZRU67, Araip.ZRY4A,
Araip.ZSB2V, Araip.ZSY8U, Araip.ZU8P9, Araip.ZVL0H, Araip.ZW5EG, Araip.ZWN74, Araip.ZZM8J
